EMBL GEMs Geodermatophilus obscurus DSM 43160: Lysine metabolism
Organism: Geodermatophilus obscurus DSM 43160
6 reactions and 6 genes.
The model file names no subsystems; reactions are grouped by the subsystem or pathway that their identifiers have in BiGG, VMH, KEGG or MetaCyc, so a group may be only a fragment of its pathway.

1. Lysine oxygenase, EC 1.13.12.2
   L-Lysine + O2 -> CO2 + H+ + H2O + 5-Aminopentanamide  (cytosol)
   Genes: WP_012947886.1

2. APENTAMAH, EC 3.5.1.30
   H2O + 5-Aminopentanamide -> 5-Aminopentanoate + Ammonia  (cytosol)
   Genes: WP_041242042.1

3. 5-aminopentanoate:2-oxoglutarate aminotransferase, EC 2.6.1.48
   2-Oxoglutarate + 5-Aminopentanoate <-> L-Glutamate + 5-Oxopentanoate  (cytosol)

4. Glutarate-semialdehyde:NAD+ oxidoreductase, EC 1.2.1.20
   H2O + Nicotinamide adenine dinucleotide + 5-Oxopentanoate -> 2 H+ + Nicotinamide adenine dinucleotide - reduced + Glutarate  (cytosol)
   Genes: WP_012948038.1 or WP_012948891.1 or WP_012949628.1 or WP_012950182.1

5. Glutaryl-CoA synthetase, EC 6.2.1.6
   ATP + Coenzyme A + Glutarate -> ADP + Phosphate + Glutaryl-CoA  (cytosol)

6. Glutaryl-CoA dehydrogenase (citosol), EC 1.3.99.7
   Flavin adenine dinucleotide oxidized + H+ + Glutaryl-CoA -> Crotonoyl-CoA + CO2 + Flavin adenine dinucleotide reduced  (cytosol)

Genes: WP_041242042.1, WP_012947886.1, WP_012948038.1, WP_012948891.1, WP_012949628.1, WP_012950182.1